# Vesicle trafficking > ER export trafficking > Coat protein II (COPII) coatomer machinery > coat protein recruiting > guanyl-nucleotide exchange factor (Sec12)

Organism: Lolium perenne
Source: MapMan bin assignment (PLAZA 5.0)

Genes assigned to this bin (1):
- V3.Lp_chr4_0G14796

Identifier: 22.1.1.2.2
Parent bin: Vesicle trafficking > ER export trafficking > Coat protein II (COPII) coatomer machinery > coat protein recruiting
